A KEGG organism pathway
Organism: Providencia hangzhouensis (Prokaryotes > Bacteria > Enterobacteria > Providencia)
Projected from a reference pathway through KEGG orthologs, so not all of it need apply to this organism.

[Reaction sequence 1]
Step 1: Acetyl-CoA + Oxaloacetate <=> Citrate. Citrate + CoA <=> Acetyl-CoA + H2O + Oxaloacetate (R00351, EC 2.3.3.1, 2.3.3.5). Catalysed by citrate synthase: PZ638_15285; 2-methylcitrate synthase: prpC (PZ638_06505).
Step 2: Citrate <=> Isocitrate. Citrate <=> cis-Aconitate + H2O (R01325, EC 4.2.1.3). Catalysed by aconitate hydratase: acnA (PZ638_10405); aconitate hydratase 2 / 2-methylisocitrate dehydratase: acnB (PZ638_06305). Then: Isocitrate <=> cis-Aconitate + H2O (R01900, EC 4.2.1.3). Catalysed by aconitate hydratase: acnA; aconitate hydratase 2 / 2-methylisocitrate dehydratase: acnB. Alternatively: Citrate <=> Isocitrate (R01324, EC 4.2.1.3). Catalysed by aconitate hydratase: acnA; aconitate hydratase 2 / 2-methylisocitrate dehydratase: acnB.
Step 3: Isocitrate => 2-Oxoglutarate. Isocitrate + NADP+ <=> Oxalosuccinate + NADPH + H+ (R01899, EC 1.1.1.42). Catalysed by isocitrate dehydrogenase: icd (PZ638_09170). Then: Oxalosuccinate <=> 2-Oxoglutarate + CO2 (R00268, EC 1.1.1.42). Catalysed by isocitrate dehydrogenase: icd. Alternatively: Isocitrate + NADP+ <=> 2-Oxoglutarate + CO2 + NADPH + H+ (R00267, EC 1.1.1.42). Catalysed by isocitrate dehydrogenase: icd.
Step 4: 2-Oxoglutarate + Enzyme N6-(lipoyl)lysine => [Dihydrolipoyllysine-residue succinyltransferase] S-succinyldihydrolipoyllysine. 2-Oxoglutarate + Thiamin diphosphate <=> 3-Carboxy-1-hydroxypropyl-ThPP + CO2 (R00621, EC 1.2.4.2). Catalysed by 2-oxoglutarate dehydrogenase E1 component: sucA (PZ638_15260). Then: 3-Carboxy-1-hydroxypropyl-ThPP + Enzyme N6-(lipoyl)lysine <=> [Dihydrolipoyllysine-residue succinyltransferase] S-succinyldihydrolipoyllysine + Thiamin diphosphate (R03316, EC 1.2.4.2). Catalysed by 2-oxoglutarate dehydrogenase E1 component: sucA. Alternatively: 2-Oxoglutarate + Enzyme N6-(lipoyl)lysine <=> [Dihydrolipoyllysine-residue succinyltransferase] S-succinyldihydrolipoyllysine + CO2 (R01700, EC 1.2.4.2). Catalysed by 2-oxoglutarate dehydrogenase E1 component: sucA.
Step 5: [Dihydrolipoyllysine-residue succinyltransferase] S-succinyldihydrolipoyllysine <=> Succinyl-CoA + Enzyme N6-(dihydrolipoyl)lysine. Succinyl-CoA + Enzyme N6-(dihydrolipoyl)lysine <=> CoA + [Dihydrolipoyllysine-residue succinyltransferase] S-succinyldihydrolipoyllysine (R02570, EC 2.3.1.61). Catalysed by 2-oxoglutarate dehydrogenase E2 component (dihydrolipoamide succinyltransferase): odhB (PZ638_15255).
Step 6: Enzyme N6-(dihydrolipoyl)lysine <=> Enzyme N6-(lipoyl)lysine. Enzyme N6-(dihydrolipoyl)lysine + NAD+ <=> Enzyme N6-(lipoyl)lysine + NADH + H+ (R07618, EC 1.8.1.4). Catalysed by dihydrolipoyl dehydrogenase: lpdA (PZ638_06220).
Step 7: Succinyl-CoA <=> Succinate. ATP + Succinate + CoA <=> ADP + Orthophosphate + Succinyl-CoA (R00405, EC 6.2.1.5). Catalysed by succinyl-CoA synthetase alpha subunit: sucD (PZ638_15245); succinyl-CoA synthetase beta subunit: sucC (PZ638_15250).
Step 8: Succinate <=> Fumarate. Quinone + Succinate <=> Hydroquinone + Fumarate (R02164, EC 1.3.5.1). Catalysed by succinate dehydrogenase flavoprotein subunit: sdhA (PZ638_15270); succinate dehydrogenase iron-sulfur subunit: PZ638_15265; succinate dehydrogenase cytochrome b subunit: sdhC (PZ638_15280); succinate dehydrogenase membrane anchor subunit: sdhD (PZ638_15275); succinate dehydrogenase flavoprotein subunit: frdA (PZ638_17355); succinate dehydrogenase iron-sulfur subunit: PZ638_17360; succinate dehydrogenase subunit C: frdC (PZ638_17365); succinate dehydrogenase subunit D: frdD (PZ638_17370).
Step 9: Fumarate <=> (S)-Malate. (S)-Malate <=> Fumarate + H2O (R01082, EC 4.2.1.2). Catalysed by fumarate hydratase, class I: PZ638_17745; fumarate hydratase, class II: fumC (PZ638_10535).
Step 10: (S)-Malate => Oxaloacetate. (S)-Malate + NAD+ <=> Oxaloacetate + NADH + H+ (R00342, EC 1.1.1.37). Catalysed by malate dehydrogenase: mdh (PZ638_19150). Alternatively: (S)-Malate + Quinone <=> Oxaloacetate + Hydroquinone (R00361, EC 1.1.5.4). Catalysed by malate dehydrogenase (quinone): mqo (PZ638_19240).

[Reaction sequence 2]
Step 1: Pyruvate + Thiamin diphosphate => 2-(alpha-Hydroxyethyl)thiamine diphosphate. Pyruvate + Thiamin diphosphate <=> 2-(alpha-Hydroxyethyl)thiamine diphosphate + CO2 (R00014, EC 1.2.4.1). Catalysed by pyruvate dehydrogenase E1 component: aceE (PZ638_06210).
Step 2: 2-(alpha-Hydroxyethyl)thiamine diphosphate + Enzyme N6-(lipoyl)lysine <=> [Dihydrolipoyllysine-residue acetyltransferase] S-acetyldihydrolipoyllysine + Thiamin diphosphate (R03270, EC 1.2.4.1). Catalysed by pyruvate dehydrogenase E1 component: aceE.
Step 3: [Dihydrolipoyllysine-residue acetyltransferase] S-acetyldihydrolipoyllysine <=> Acetyl-CoA + Enzyme N6-(dihydrolipoyl)lysine. Acetyl-CoA + Enzyme N6-(dihydrolipoyl)lysine <=> CoA + [Dihydrolipoyllysine-residue acetyltransferase] S-acetyldihydrolipoyllysine (R02569, EC 2.3.1.12). Catalysed by pyruvate dehydrogenase E2 component (dihydrolipoyllysine-residue acetyltransferase): aceF (PZ638_06215).
- Alternative to steps 1-3: Pyruvate => Acetyl-CoA. Pyruvate + CoA + NAD+ <=> Acetyl-CoA + CO2 + NADH + H+ (R00209, EC 1.2.1.104). Catalysed by pyruvate dehydrogenase E1 component: aceE; dihydrolipoyl dehydrogenase: lpdA; pyruvate dehydrogenase E2 component (dihydrolipoyllysine-residue acetyltransferase): aceF.
Step 4: Enzyme N6-(dihydrolipoyl)lysine <=> Enzyme N6-(lipoyl)lysine. Reaction R07618 (lpdA), as in step 6 of reaction sequence 1.

[Further reactions]
- Oxaloacetate => Phosphoenolpyruvate. ATP + Oxaloacetate <=> ADP + Phosphoenolpyruvate + CO2 (R00341, EC 4.1.1.49). Catalysed by phosphoenolpyruvate carboxykinase (ATP): pckA (PZ638_00480).

[Compounds on the reference map, across all species]
Pyruvate; Acetyl-CoA; 2-Oxoglutarate; Oxaloacetate; Succinate; Thiamin diphosphate; Phosphoenolpyruvate; Succinyl-CoA; Fumarate; (S)-Malate; Citrate; Isocitrate; cis-Aconitate; 2-(alpha-Hydroxyethyl)thiamine diphosphate; Oxalosuccinate; 3-Carboxy-1-hydroxypropyl-ThPP; Enzyme N6-(lipoyl)lysine; Enzyme N6-(dihydrolipoyl)lysine; [Dihydrolipoyllysine-residue succinyltransferase] S-succinyldihydrolipoyllysine; [Dihydrolipoyllysine-residue acetyltransferase] S-acetyldihydrolipoyllysine

Name of this pathway: Citrate cycle (TCA cycle) - Providencia hangzhouensis
KEGG pathway phag00020
Class: Metabolism > Carbohydrate metabolism

The citrate cycle (TCA cycle, Krebs cycle) is an important aerobic pathway for the final steps of the oxidation of carbohydrates and fatty acids. The cycle starts with acetyl-CoA, the activated form of acetate, derived from glycolysis and pyruvate oxidation for carbohydrates and from beta oxidation of fatty acids. The two-carbon acetyl group in acetyl-CoA is transferred to the four-carbon compound of oxaloacetate to form the six-carbon compound of citrate. In a series of reactions two carbons in citrate are oxidized to CO2 and the reaction pathway supplies NADH for use in the oxidative phosphorylation and other metabolic processes. The pathway also supplies important precursor metabolites including 2-oxoglutarate. At the end of the cycle the remaining four-carbon part is transformed back to oxaloacetate. According to the genome sequence data, many organisms seem to lack genes for the full cycle, but contain genes for specific segments.

[Modules complete in this genome]
- Citrate cycle, first carbon oxidation, oxaloacetate => 2-oxoglutarate (M00010)
- Citrate cycle, second carbon oxidation, 2-oxoglutarate => oxaloacetate (M00011)
- Gluconeogenesis, oxaloacetate => fructose-6P (M00003)
- Citrate cycle (TCA cycle, Krebs cycle) (M00009)
- Pyruvate oxidation, pyruvate => acetyl-CoA (M00307)
- Methylcitrate cycle (M00982)

[Related pathways]
- Glycolysis / Gluconeogenesis; Ascorbate and aldarate metabolism; Fatty acid biosynthesis; Fatty acid degradation; Oxidative phosphorylation; Arginine biosynthesis; Alanine, aspartate and glutamate metabolism; Valine, leucine and isoleucine degradation; Tyrosine metabolism; D-Amino acid metabolism; Glyoxylate and dicarboxylate metabolism
